CTP biosynthesis via salvage pathway in Sunxiuqinia dokdonensis

Class: Pyrimidine metabolism. Proteins placed by automatic annotation (unreviewed entries).

Sub-pathway: CTP from cytidine
Step 1 of 3: uridine/cytidine kinase (EC 2.7.1.48). Genes: NC99_35410 (A0A0L8V5A4)
  cytidine + ATP = CMP + ADP + H(+) [RHEA:24674]
  uridine + ATP = UMP + ADP + H(+) [RHEA:16825]
